7-cyano-7-deazaguanine biosynthesis in Methylophilales bacterium HTCC2181

Class: Purine metabolism. Proteins placed by automatic annotation (unreviewed entries).

Member: 6-carboxytetrahydropterin synthase (EC 4.1.2.50). Genes: MB2181_04720 (A0P741)
  7,8-dihydroneopterin 3'-triphosphate + H2O = 6-carboxy-5,6,7,8-tetrahydropterin + triphosphate + acetaldehyde + 2 H(+) [RHEA:27966]
Member: 7-carboxy-7-deazaguanine synthase (EC 4.3.99.3). Genes: queE (MB2181_01725, A0P5E2)
  6-carboxy-5,6,7,8-tetrahydropterin + H(+) = 7-carboxy-7-carbaguanine + NH4(+) [RHEA:27974]
Member: 7-cyano-7-deazaguanine synthase (EC 6.3.4.20). Genes: queC (MB2181_01730, A0P5E3)
  7-carboxy-7-carbaguanine + NH4(+) + 2 ATP = 7-cyano-7-carbaguanine + 2 AMP + 2 diphosphate + 2 H(+) [RHEA:27982]
